Hydrolases: acting on acid anhydrides (EC 3.6) in the metabolic network rhea_BORPE of Bordetella pertussis (strain Tohama I / ATCC BAA-589 / NCTC 13251)

- XTP/dITP diphosphatase: diphosphate + dIMP + H(+) <=> dITP + H2O [generic compartment 1]. Genes: BP1593. EC 3.6.1.66
- phosphoribosyl-ATP diphosphatase: diphosphate + H(+) + 1-(5-phospho-beta-D-ribosyl)-5'-AMP <=> 1-(5-phospho-beta-D-ribosyl)-ATP + H2O [generic compartment 1]. Genes: BP3775. EC 3.6.1.31
- UDP-2,3-diacylglucosamine diphosphatase: UMP + 2 H(+) + 2-N,3-O-bis[(3R)-3-hydroxytetradecanoyl]-alpha-D-glucosaminyl 1-phosphate <=> UDP-2-N,3-O-bis[(3R)-3-hydroxytetradecanoyl]-alpha-D-glucosamine + H2O [generic compartment 1]. Genes: BP1905. EC 3.6.1.54
- ADP + H(+) + phosphate <=> ATP + H2O [generic compartment 1]. Genes: BP3421. EC 3.6.4.13, 5.6.2.4, 3.6.4.12, 5.6.2.3
- elongation factor 4: GDP + H(+) + phosphate <=> GTP + H2O [generic compartment 1]. Genes: BP2433. EC 3.6.5.n1
- XTP/dITP diphosphatase: XTP + H2O <=> XMP + diphosphate + H(+) [generic compartment 1]. Genes: BP1593. EC 3.6.1.66
- nucleotide diphosphatase: UTP + H2O <=> diphosphate + UMP + H(+) [generic compartment 1]. Genes: BP2314. EC 3.6.1.9
- XTP/dITP diphosphatase: IMP + diphosphate + H(+) <=> ITP + H2O [generic compartment 1]. Genes: BP1593. EC 3.6.1.66
- bis(5'-nucleosyl)-tetraphosphatase (symmetrical): P(1),P(4)-bis(5'-adenosyl) tetraphosphate + H2O <=> 2 ADP + 2 H(+) [generic compartment 1]. Genes: BP0324. EC 3.6.1.41
- undecaprenyl-diphosphate phosphatase: di-trans,octa-cis-undecaprenyl diphosphate + H2O <=> di-trans,octa-cis-undecaprenyl phosphate + H(+) + phosphate [generic compartment 1]. Genes: BP1904. EC 3.6.1.27
- nucleotide diphosphatase: diphosphate + H(+) + dTMP <=> dTTP + H2O [generic compartment 1]. Genes: BP2314. EC 3.6.1.9
- dUTP diphosphatase: diphosphate + H(+) + dUMP <=> dUTP + H2O [generic compartment 1]. Genes: BP2578. EC 3.6.1.23
